Tetrahydrofolylpolyglutamate biosynthesis in Fusarium albosuccineum

Class: Cofactor biosynthesis. Proteins placed by automatic annotation (unreviewed entries).

Member: tetrahydrofolate synthase (EC 6.3.2.17). Genes: FALBO_8398 (A0A8H4P6Z8), FALBO_8399 (A0A8H4P9Z4)
  (6S)-5,6,7,8-tetrahydrofolyl-(gamma-L-Glu)(n) + L-glutamate + ATP = (6S)-5,6,7,8-tetrahydrofolyl-(gamma-L-Glu)(n+1) + ADP + phosphate + H(+) [RHEA:10580]
Other members. Genes: FALBO_957 (A0A8H4LMJ7)
